Predicted complex PCDHB2-PCDHGB2-PCDHGB3-PCDHGB4
Organism: Homo sapiens
Complex Portal accession: CPX-24652

Components:
- PCDHGB4 (Protocadherin gamma-B4, UniProt Q9UN71)
- PCDHB2 (Protocadherin beta-2, UniProt Q9Y5E7)
- PCDHGB3 (Protocadherin gamma-B3, UniProt Q9Y5G1)
- PCDHGB2 (Protocadherin gamma-B2, UniProt Q9Y5G2)

hu.MAP: huMAP3_01540.1
Evidence: machine learning method evidence used in automatic assertion (ECO:0008004)